# Cell wall organisation > hemicellulose > xyloglucan > biosynthesis > galacturonosyltransferase (XUT1)

Organism: Lotus japonicus
Source: MapMan bin assignment (PLAZA 5.0)

Genes assigned to this bin (1):
- LjContig00312_ERROPOS870357g0024334

Identifier: 21.2.1.1.5
Parent bin: Cell wall organisation > hemicellulose > xyloglucan > biosynthesis
